MTPN: predicted functional interactions
Reactome functional interaction network. Organism: Homo sapiens.

- MTPN has a predicted functional interaction (classifier score) with CSNK2A1 (0.88).